Pathway: Steroid degradation - Roseateles depolymerans
KEGG pathway rdp00984
Organism: Roseateles depolymerans (Prokaryotes > Bacteria > Betaproteobacteria > Roseateles)
Derived from the reference map by orthology, which does not show that the pathway is active here.
Class: Metabolism > Xenobiotics biodegradation and metabolism

Reactions:
  Cholesterol => Cholest-4-en-3-one. Cholesterol + Oxygen <=> Cholest-4-en-3-one + Hydrogen peroxide (R01459, EC 1.1.3.6). Catalysed by cholesterol oxidase: RD2015_3414.
  (2E)-3-[(3aS,4S,5R,7aS)-5-Hydroxy-7a-methyl-1-oxooctahydro-1H-inden-4-yl]prop-2-enoyl-CoA => 3-[(3aS,4S,5R,7aS)-5-Hydroxy-7a-methyl-1-oxooctahydro-1H-inden-4-yl]-3-hydroxypropanoyl-CoA. (2E)-3-[(3aS,4S,5R,7aS)-5-Hydroxy-7a-methyl-1-oxooctahydro-1H-inden-4-yl]prop-2-enoyl-CoA + H2O <=> 3-[(3aS,4S,5R,7aS)-5-Hydroxy-7a-methyl-1-oxooctahydro-1H-inden-4-yl]-3-hydroxypropanoyl-CoA (R13477, EC 4.2.1.-). Catalysed by enoyl-CoA hydratase: RD2015_1791.
  3-[(3aS,4S,5R,7aS)-5-Hydroxy-7a-methyl-1-oxooctahydro-1H-inden-4-yl]-3-oxopropanoyl-CoA => Acetyl-CoA + (3aS,4S,5R,7aS)-5-Hydroxy-7a-methyl-1-oxooctahydro-1H-indene-4-carboxyl-CoA. 3-[(3aS,4S,5R,7aS)-5-Hydroxy-7a-methyl-1-oxooctahydro-1H-inden-4-yl]-3-oxopropanoyl-CoA + CoA <=> (3aS,4S,5R,7aS)-5-Hydroxy-7a-methyl-1-oxooctahydro-1H-indene-4-carboxyl-CoA + Acetyl-CoA (R13479, EC 2.3.1.16). Catalysed by acetyl-CoA acyltransferase: RD2015_1193, RD2015_1393.
  9-Carboxy-6-methyl-3,7-dioxononanoyl-CoA => Acetyl-CoA + 7-Carboxy-4-methyl-5-oxoheptanoyl-CoA. 9-Carboxy-6-methyl-3,7-dioxononanoyl-CoA + CoA <=> 7-Carboxy-4-methyl-5-oxoheptanoyl-CoA + Acetyl-CoA (R13483, EC 2.3.1.16). Catalysed by acetyl-CoA acyltransferase: RD2015_1193, RD2015_1393.
  3,24-Dioxocholest-4-en-26-oyl-CoA => Propanoyl-CoA + 3-Oxochol-4-en-24-oyl-CoA. 3,24-Dioxocholest-4-en-26-oyl-CoA + CoA <=> 3-Oxochol-4-en-24-oyl-CoA + Propanoyl-CoA (R13467, EC 2.3.1.16). Catalysed by acetyl-CoA acyltransferase: RD2015_1193, RD2015_1393.
  3,22-Dioxochol-4-en-24-oyl-CoA => Acetyl-CoA + 3-Oxopregnene-20-carboxyl-CoA. 3,22-Dioxochol-4-en-24-oyl-CoA + CoA <=> 3-Oxopregnene-20-carboxyl-CoA + Acetyl-CoA (R13471, EC 2.3.1.16). Catalysed by acetyl-CoA acyltransferase: RD2015_1193, RD2015_1393.
